L-histidine biosynthesis in Tessaracoccus oleiagri

Class: Amino-acid biosynthesis. Proteins placed by automatic annotation (unreviewed entries).

Sub-pathway: L-histidine from 5-phospho-alpha-D-ribose 1-diphosphate
Step 1 of 9: ATP phosphoribosyltransferase (EC 2.4.2.17). Genes: hisG (SAMN04488242_1030, A0A1G9J5F2)
  1-(5-phospho-beta-D-ribosyl)-ATP + diphosphate = 5-phospho-alpha-D-ribose 1-diphosphate + ATP [RHEA:18473]
Step 2 of 9: phosphoribosyl-ATP diphosphatase (EC 3.6.1.31). Genes: hisE (SAMN04488242_1031, A0A1G9J4U5)
  1-(5-phospho-beta-D-ribosyl)-ATP + H2O = 1-(5-phospho-beta-D-ribosyl)-5'-AMP + diphosphate + H(+) [RHEA:22828]
Step 3 of 9: phosphoribosyl-AMP cyclohydrolase (EC 3.5.4.19); phosphoribosyl-ATP diphosphatase (EC 3.6.1.31). Genes: hisI (SAMN04488242_2460, A0A1G9M320)
  1-(5-phospho-beta-D-ribosyl)-5'-AMP + H2O = 1-(5-phospho-beta-D-ribosyl)-5-[(5-phospho-beta-D-ribosylamino)methylideneamino]imidazole-4-carboxamide [RHEA:20049]
  1-(5-phospho-beta-D-ribosyl)-ATP + H2O = 1-(5-phospho-beta-D-ribosyl)-5'-AMP + diphosphate + H(+) [RHEA:22828]
Step 4 of 9: 1-(5-phosphoribosyl)-5-[(5-phosphoribosylamino)methylideneamino]imidazole-4-carboxamide isomerase (EC 5.3.1.16). Genes: hisA (SAMN04488242_2487, A0A1G9MA61)
  1-(5-phospho-beta-D-ribosyl)-5-[(5-phospho-beta-D-ribosylamino)methylideneamino]imidazole-4-carboxamide = 5-[(5-phospho-1-deoxy-D-ribulos-1-ylimino)methylamino]-1-(5-phospho-beta-D-ribosyl)imidazole-4-carboxamide [RHEA:15469]
Step 5 of 9: imidazole glycerol-phosphate synthase (EC 4.3.2.10). Genes: hisF (SAMN04488242_1999, A0A1G9L3Q0)
  5-[(5-phospho-1-deoxy-D-ribulos-1-ylimino)methylamino]-1-(5-phospho-beta-D-ribosyl)imidazole-4-carboxamide + L-glutamine = D-erythro-1-(imidazol-4-yl)glycerol 3-phosphate + 5-amino-1-(5-phospho-beta-D-ribosyl)imidazole-4-carboxamide + L-glutamate + H(+) [RHEA:24793]
Step 5 of 9: imidazole glycerol-phosphate synthase (EC 4.3.2.10); glutaminase (EC 3.5.1.2). Genes: hisH (SAMN04488242_2486, A0A1G9M9C1)
  5-[(5-phospho-1-deoxy-D-ribulos-1-ylimino)methylamino]-1-(5-phospho-beta-D-ribosyl)imidazole-4-carboxamide + L-glutamine = D-erythro-1-(imidazol-4-yl)glycerol 3-phosphate + 5-amino-1-(5-phospho-beta-D-ribosyl)imidazole-4-carboxamide + L-glutamate + H(+) [RHEA:24793]
  L-glutamine + H2O = L-glutamate + NH4(+) [RHEA:15889]
Step 6 of 9: imidazoleglycerol-phosphate dehydratase (EC 4.2.1.19). Genes: hisB (SAMN04488242_2485, A0A1G9MAY8)
  D-erythro-1-(imidazol-4-yl)glycerol 3-phosphate = 3-(imidazol-4-yl)-2-oxopropyl phosphate + H2O [RHEA:11040]
Step 7 of 9: histidinol-phosphate transaminase (EC 2.6.1.9). Genes: hisC (SAMN04488242_2484, A0A1G9M950)
  L-histidinol phosphate + 2-oxoglutarate = 3-(imidazol-4-yl)-2-oxopropyl phosphate + L-glutamate [RHEA:23744]
Step 8 of 9: histidinol-phosphatase (EC 3.1.3.15). Genes: SAMN04488242_2737 (A0A1G9MNU8)
  L-histidinol phosphate + H2O = L-histidinol + phosphate [RHEA:14465]
Step 9 of 9: histidinol dehydrogenase (EC 1.1.1.23). Genes: hisD (SAMN04488242_2483, A0A1G9MAU7)
  L-histidinol + 2 NAD(+) + H2O = L-histidine + 2 NADH + 3 H(+) [RHEA:20641]
